Pathway: Mycolic acid biosynthesis - Cronobacter malonaticus LMG 23826
KEGG pathway cmj00074
Organism: Cronobacter malonaticus LMG 23826 (Prokaryotes > Bacteria > Enterobacteria > Cronobacter)
Genes are placed on KEGG's reference pathway by orthology. The organism may not use every step.
Class: Metabolism > Lipid metabolism

Mycolic acids are alpha-alkyl, beta-hydroxy long-chain fatty acids, which are essential components of the cell walls of mycobacteria and related bacteria such as Nocardia and Rhodococcus. The structures of mycolic acids are composed of a meromycolic chain and an alpha-branch. Functional groups and carbon chain lengths vary depending on the genus, species and strain levels of bacteria. Corynebacteria also synthesize mycolic acids, called corynomycolic acids, which are shorter and less modified than mycobacterial mycolic acids. In mycobacteria, the biosynthetic pathway starts with de novo synthesis and elongation of fatty acids by FAS I and FAS II, respectively. FAS II products undergo further elongation, desaturation and modification to produce meromycolic acids, while carboxylation of very-long-chain acyl-CoA further elongated by FAS I yields carboxyacyl-CoA (alpha-branch). Mycolic beta-ketoester formed by condensation of the activated meromycolic chain and the carboxylated acyl chain, upon reduction, leads to the mature mycolate, TMM (trehalose monomycolate). Mycolyltransferase (Ag85) then catalyzes the transfer of a mycolate from TMM to the cell wall arabinogalactan and to other TMMs to form mAGP and TDM (trehalose dimycolate), respectively.

## Reactions
Malonyl-CoA + Acyl-carrier protein => Malonyl-[acyl-carrier protein]. Malonyl-CoA + Acyl-carrier protein <=> CoA + Malonyl-[acyl-carrier protein] (R01626, EC 2.3.1.39). Catalysed by [acyl-carrier-protein] S-malonyltransferase: AFK66_012010.
Apo-[acyl-carrier protein] => Acyl-carrier protein. CoA + Apo-[acyl-carrier protein] <=> Adenosine 3',5'-bisphosphate + Acyl-carrier protein (R01625, EC 2.7.8.7). Catalysed by holo-[acyl-carrier protein] synthase: acpS (AFK66_004450); enterobactin synthetase component D / holo-[acyl-carrier protein] synthase: AFK66_014090.

## Other genes on the map
/: holo-[acyl-carrier protein] synthase [EC:6.3.2.14 2.7.8.7]
AFK66_012000: acyl carrier protein [K02078]
